MapMan bin: RNA processing > spliceosome-mediated pre-mRNA splicing > Exon Junction Complex (EJC) > core components > component *(Magoh)
Species: Solanum tuberosum
Database: MapMan bin assignment (Mercator4 v7, UniTato)
Identifier: 15.1.8.1.2
Parent bin: RNA processing > spliceosome-mediated pre-mRNA splicing > Exon Junction Complex (EJC) > core components

Genes assigned to this bin (1):
- Soltu.DM.03G014320
